AGORA2 Clostridiales sp 1 7 47FAA: Inositol phosphate metabolism
Organism: Clostridiales sp 1 7 47FAA
3 reactions and 1 gene.

reaction | equation | compartment | EC | gene rule | PMID
MI1PP: Myo-Inositol 1-Phosphatase | Water + 1D-myo-inositol 1-phosphate(2-) => myo-inositol + hydrogenphosphate | cytosol | 3.1.3.25 | 457421.5.peg.3261 | -
MI3PP: Myo-Inositol 3-Phosphatase | Water + 1D-myo-inositol 3-phosphate(2-) => myo-inositol + hydrogenphosphate | cytosol | 3.1.3.25 | 457421.5.peg.3261 | -
MI4PP: Myo-Inositol 4-Phosphatase | Water + 1D-myo-inositol 4-phosphate(2-) => myo-inositol + hydrogenphosphate | cytosol | 3.1.3.25 | 457421.5.peg.3261 | -